Organism: Azospirillum thermophilum. Proteins placed by automatic annotation (unreviewed entries).

Sub-pathway: N(2)-acetyl-L-ornithine from L-glutamate
Step 1 of 4: amino-acid N-acetyltransferase (EC 2.3.1.1); glutamate N-acetyltransferase (EC 2.3.1.35). Genes: argJ (DEW08_06265, A0A2S2CNL8)
  L-glutamate + acetyl-CoA = N-acetyl-L-glutamate + CoA + H(+) [RHEA:24292]
  N(2)-acetyl-L-ornithine + L-glutamate = N-acetyl-L-glutamate + L-ornithine [RHEA:15349]
Step 2 of 4: acetylglutamate kinase (EC 2.7.2.8). Genes: argB (DEW08_08960, A0A2S2CPD9)
  N-acetyl-L-glutamate + ATP = N-acetyl-L-glutamyl 5-phosphate + ADP [RHEA:14629]
Step 3 of 4: N-acetyl-gamma-glutamyl-phosphate reductase (EC 1.2.1.38). Genes: argC (DEW08_14250, A0A2S2CS20)
  N-acetyl-L-glutamate 5-semialdehyde + phosphate + NADP(+) = N-acetyl-L-glutamyl 5-phosphate + NADPH + H(+) [RHEA:21588]
Step 4 of 4: acetylornithine transaminase (EC 2.6.1.11). Genes: argD (DEW08_08170, A0A2S2CP38)
  N(2)-acetyl-L-ornithine + 2-oxoglutarate = N-acetyl-L-glutamate 5-semialdehyde + L-glutamate [RHEA:18049]

Sub-pathway: carbamoyl phosphate from bicarbonate
Step 1 of 1: carbamoyl-phosphate synthase (glutamine-hydrolyzing) (EC 6.3.5.5); carbamoyl-phosphate synthase (ammonia) (EC 6.3.4.16). Genes: carB (DEW08_16260, A0A2S2CSV9)
  hydrogencarbonate + L-glutamine + 2 ATP + H2O = carbamoyl phosphate + L-glutamate + 2 ADP + phosphate + 2 H(+) [RHEA:18633]
  hydrogencarbonate + NH4(+) + 2 ATP = carbamoyl phosphate + 2 ADP + phosphate + 2 H(+) [RHEA:18029]

Sub-pathway: L-arginine from L-ornithine and carbamoyl phosphate
Step 2 of 3: argininosuccinate synthase (EC 6.3.4.5). Genes: argG (DEW08_17825, A0A2S2CTK4)
  L-citrulline + L-aspartate + ATP = 2-(N(omega)-L-arginino)succinate + AMP + diphosphate + H(+) [RHEA:10932]
Step 3 of 3: argininosuccinate lyase (EC 4.3.2.1). Genes: argH (DEW08_23325, A0A2S2CXG2)
  2-(N(omega)-L-arginino)succinate = fumarate + L-arginine [RHEA:24020]

Pathway: L-arginine biosynthesis (amino-acid biosynthesis) in Azospirillum thermophilum.
